One subsystem of Path2Models BMID000000141470, a genome-scale metabolic model of Gibberella zeae (strain PH-1 / ATCC MYA-4620 / FGSC 9075 / NRRL 31084): 4 reactions and 3 genes.
The model assigns no subsystems; reactions are grouped by the KEGG pathway of their KEGG reaction, so a group may be only a fragment of its pathway. Arrows are two-way because the pipeline did not curate directions.

- H2O + MNXM9281 ⇌ sulfate + MNXM9287 in the intracellular. MNXR17576_i (EC 3.10.1.1), encoded by FG08040_1. KEGG R07814.
- H2O + MNXM7904 ⇌ N-acetyl-D-galactosamine + MNXM9325 in the intracellular. R07810_c (EC 3.2.1.52), encoded by FG01283_1. KEGG R07810.
- H2O + MNXM9280 ⇌ N-acetyl-D-galactosamine + MNXM9325 in the intracellular. R07809_c (EC 3.2.1.52), encoded by FG01283_1. KEGG R07809.
- H2O + MNXM9339 ⇌ D-glucopyranuronate + MNXM9322 in the intracellular. MNXR17580_i (EC 3.2.1.31), encoded by FG07593_1. KEGG R07818.

Subsystem: Glycosaminoglycan degradation